Organism: Streptomyces griseus subsp. griseus NBRC 13350. Proteins placed by automatic annotation (unreviewed entries).

Member: N-acylneuraminate cytidylyltransferase (EC 2.7.7.43). Genes: SGR_2660 (B1W3I3)
  an N-acylneuraminate + CTP = a CMP-N-acyl-beta-neuraminate + diphosphate [RHEA:11344]

Pathway: N-acetylneuraminate metabolism (amino-sugar metabolism) in Streptomyces griseus subsp. griseus NBRC 13350.
